L-methionine biosynthesis via de novo pathway in Sediminivirga luteola

Class: Amino-acid biosynthesis. Proteins placed by automatic annotation (unreviewed entries).

Sub-pathway: L-homoserine from L-aspartate
Step 1 of 3: aspartate kinase (EC 2.7.2.4). Genes: GCM10011333_28810 (A0A8J2U0B9)
  L-aspartate + ATP = 4-phospho-L-aspartate + ADP [RHEA:23776]
Step 2 of 3: aspartate-semialdehyde dehydrogenase (EC 1.2.1.11). Genes: asd (GCM10011333_28820, A0A8J2U0C7)
  L-aspartate 4-semialdehyde + phosphate + NADP(+) = 4-phospho-L-aspartate + NADPH + H(+) [RHEA:24284]
Step 3 of 3: homoserine dehydrogenase (EC 1.1.1.3). Genes: thrA (GCM10011333_08120, A0A8J2TWF1)
  L-homoserine + NAD(+) = L-aspartate 4-semialdehyde + NADH + H(+) [RHEA:15757]
  L-homoserine + NADP(+) = L-aspartate 4-semialdehyde + NADPH + H(+) [RHEA:15761]

Sub-pathway: L-methionine from L-homocysteine (MetE route)
Step 1 of 1: 5-methyltetrahydropteroyltriglutamate--homocysteine S-methyltransferase (EC 2.1.1.14). Genes: metE (GCM10011333_12600, A0A8J2XKM3)
  5-methyltetrahydropteroyltri-L-glutamate + L-homocysteine = tetrahydropteroyltri-L-glutamate + L-methionine [RHEA:21196]

Sub-pathway: O-acetyl-L-homoserine from L-homoserine
Step 1 of 1: homoserine O-acetyltransferase (EC 2.3.1.31). Genes: metX (GCM10011333_09330, A0A8J2TWR2)
  L-homoserine + acetyl-CoA = O-acetyl-L-homoserine + CoA [RHEA:13701]
